1,4-dihydroxy-2-naphthoate biosynthesis in Epilithonimonas zeae

Class: Quinol/quinone metabolism. Proteins placed by automatic annotation (unreviewed entries).

Sub-pathway: 1,4-dihydroxy-2-naphthoate from chorismate
Step 2 of 7: 2-succinyl-5-enolpyruvyl-6-hydroxy-3-cyclohexene-1-carboxylic-acid synthase (EC 2.2.1.9). Genes: menD (SAMN05444409_2739, A0A1N6IK34)
  isochorismate + 2-oxoglutarate + H(+) = 5-enolpyruvoyl-6-hydroxy-2-succinyl-cyclohex-3-ene-1-carboxylate + CO2 [RHEA:25593]
Step 6 of 7: 1,4-dihydroxy-2-naphthoyl-CoA synthase (EC 4.1.3.36). Genes: menB (SAMN05444409_1394, A0A1N6FPG7)
  2-succinylbenzoyl-CoA + H(+) = 1,4-dihydroxy-2-naphthoyl-CoA + H2O [RHEA:26562]
